2,4,6-trichlorophenol degradation in Minicystis rosea
Subsystem of Minicystis-rosea (paromita98/RECONSTRUCTION-OF-GENOME-SCALE-METABOLIC-MODEL), a genome-scale metabolic model of Minicystis rosea. It holds 3 reactions and 7 genes.

1. 3-oxoadipate:NAD+ oxidoreductase, EC 1.3.1.32
   H+ + NADH + Maleylacetate -> NAD + 3-Oxoadipate  (cytosol)
   Genes: NZ_CP016211_1_13020387_13018873 or NZ_CP016211_1_14442494_14441388 or NZ_CP016211_1_15299171_15297720 or NZ_CP016211_1_15517313_15515907 or NZ_CP016211_1_2927564_2926212 or NZ_CP016211_1_3965254_3966495 or NZ_CP016211_1_6728941_6727532

2. 3-oxoadipate:NADP+ oxidoreductase, EC 1.3.1.32
   H+ + NADPH + Maleylacetate -> NADP + 3-Oxoadipate  (cytosol)
   Genes: NZ_CP016211_1_13020387_13018873 or NZ_CP016211_1_14442494_14441388 or NZ_CP016211_1_15299171_15297720 or NZ_CP016211_1_15517313_15515907 or NZ_CP016211_1_2927564_2926212 or NZ_CP016211_1_3965254_3966495 or NZ_CP016211_1_6728941_6727532

3. maleylacetate reductase, EC 1.3.1.32
   H+ + NADH + 5-Methylmaleylacetate -> NAD + 2-Methyl-3-oxoadipate  (cytosol)
   Genes: NZ_CP016211_1_13020387_13018873 or NZ_CP016211_1_14442494_14441388 or NZ_CP016211_1_15299171_15297720 or NZ_CP016211_1_15517313_15515907 or NZ_CP016211_1_2927564_2926212 or NZ_CP016211_1_3965254_3966495 or NZ_CP016211_1_6728941_6727532